One subsystem of EMBL GEMs Albimonas donghaensis DSM 17890, a genome-scale metabolic model of Albimonas donghaensis DSM 17890: 24 reactions and 3 genes.
The model file names no subsystems; reactions are grouped by the subsystem or pathway that their identifiers have in BiGG, VMH, KEGG or MetaCyc, so a group may be only a fragment of its pathway.

1. 3 Hydroxyacyl ACPCoA Transacylase
   (R)-3-Hydroxydecanoyl-[acyl-carrier protein] + Coenzyme A <-> Acyl carrier protein + (R)-Hydroxydecanoyl-CoA  (cytosol)

2. 3 Hydroxyacyl ACPCoA Transacylase
   (R)-3-Hydroxydodecanoyl-[acyl-carrier protein] + Coenzyme A <-> Acyl carrier protein + (R)-3-Hydroxydodecanoyl-CoA  (cytosol)

3. 3 Hydroxyacyl ACPCoA Transacylase
   (R)-3-Hydroxytetradecanoyl-[acyl-carrier protein] + Coenzyme A <-> Acyl carrier protein + (R)-3-hydroxytetradecanoyl-coa  (cytosol)

4. 3 Hydroxyacyl ACPCoA Transacylase
   (R)-3-Hydroxyhexanoyl-[acyl-carrier protein] + Coenzyme A <-> Acyl carrier protein + (R)-Hydroxyhexanoyl-CoA  (cytosol)

5. 3 Hydroxyacyl ACPCoA Transacylase
   (R)-3-Hydroxyoctanoyl-[acyl-carrier protein] + Coenzyme A <-> Acyl carrier protein + (R)-Hydroxyoctanoyl-CoA  (cytosol)

6. PHAPC80
   (R)-Hydroxyoctanoyl-CoA + Medium-chain length Polyhydroxyalkanoate growing. -> Coenzyme A + C8:0-Medium-chain length Polyhydroxyalkanoate.  (cytosol)
   Genes: BLV24_RS18275

7. DPHAPC80
   Coenzyme A + C8:0-Medium-chain length Polyhydroxyalkanoate. -> (R)-Hydroxyoctanoyl-CoA + Medium-chain length Polyhydroxyalkanoate growing.  (cytosol)
   Genes: BLV24_RS02690

8. 3R  3 Hydroxyacyl CoANADP oxidoreductase, EC 1.1.1.36
   3-Oxooctanoyl-CoA + H+ + Nicotinamide adenine dinucleotide phosphate - reduced <-> Nicotinamide adenine dinucleotide phosphate + (R)-Hydroxyoctanoyl-CoA  (cytosol)
   Genes: fabG

9. PHAPC100
   (R)-Hydroxydecanoyl-CoA + Medium-chain length Polyhydroxyalkanoate growing. -> Coenzyme A + C10:0-Medium-chain length Polyhydroxyalkanoate.  (cytosol)
   Genes: BLV24_RS18275

10. DPHAPC100
   Coenzyme A + C10:0-Medium-chain length Polyhydroxyalkanoate. -> (R)-Hydroxydecanoyl-CoA + Medium-chain length Polyhydroxyalkanoate growing.  (cytosol)
   Genes: BLV24_RS02690

11. 3R  3 Hydroxyacyl CoANADP oxidoreductase, EC 1.1.1.36
   3-Oxodecanoyl-CoA + H+ + Nicotinamide adenine dinucleotide phosphate - reduced <-> Nicotinamide adenine dinucleotide phosphate + (R)-Hydroxydecanoyl-CoA  (cytosol)
   Genes: fabG

12. PHAPC120
   (R)-3-Hydroxydodecanoyl-CoA + Medium-chain length Polyhydroxyalkanoate growing. -> Coenzyme A + C12:0-Medium-chain length Polyhydroxyalkanoate.  (cytosol)
   Genes: BLV24_RS18275

13. DPHAPC120
   Coenzyme A + C12:0-Medium-chain length Polyhydroxyalkanoate. -> (R)-3-Hydroxydodecanoyl-CoA + Medium-chain length Polyhydroxyalkanoate growing.  (cytosol)
   Genes: BLV24_RS02690

14. R  Hydroxyacyl CoANADP oxidoreductase
   3-Oxododecanoyl-CoA + H+ + Nicotinamide adenine dinucleotide phosphate - reduced <-> Nicotinamide adenine dinucleotide phosphate + (R)-3-Hydroxydodecanoyl-CoA  (cytosol)
   Genes: fabG

15. PHAPC121
   (R)-Hydroxydodecanoyl-5-en-CoA + Medium-chain length Polyhydroxyalkanoate growing. -> Coenzyme A + C12:1-Medium-chain length Polyhydroxyalkanoate.  (cytosol)
   Genes: BLV24_RS18275

16. DPHAPC121
   Coenzyme A + C12:1-Medium-chain length Polyhydroxyalkanoate. -> (R)-Hydroxydodecanoyl-5-en-CoA + Medium-chain length Polyhydroxyalkanoate growing.  (cytosol)
   Genes: BLV24_RS02690

17. PHAPC140
   (R)-3-hydroxytetradecanoyl-coa + Medium-chain length Polyhydroxyalkanoate growing. -> Coenzyme A + C14:0-Medium-chain length Polyhydroxyalkanoate.  (cytosol)
   Genes: BLV24_RS18275

18. DPHAPC140
   Coenzyme A + C14:0-Medium-chain length Polyhydroxyalkanoate. -> (R)-3-hydroxytetradecanoyl-coa + Medium-chain length Polyhydroxyalkanoate growing.  (cytosol)
   Genes: BLV24_RS02690

19. 3R  3 Hydroxyacyl CoANADP oxidoreductase, EC 1.1.1.36
   3-Oxotetradecanoyl-CoA + H+ + Nicotinamide adenine dinucleotide phosphate - reduced <-> Nicotinamide adenine dinucleotide phosphate + (R)-3-hydroxytetradecanoyl-coa  (cytosol)
   Genes: fabG

20. PHAPC141
   (R)-3-hydroxy-cis-myristol-7-eoyl-CoA + Medium-chain length Polyhydroxyalkanoate growing. -> Coenzyme A + C14:1-Medium-chain length Polyhydroxyalkanoate.  (cytosol)
   Genes: BLV24_RS18275

21. DPHAPC141
   Coenzyme A + C14:1-Medium-chain length Polyhydroxyalkanoate. -> (R)-3-hydroxy-cis-myristol-7-eoyl-CoA + Medium-chain length Polyhydroxyalkanoate growing.  (cytosol)
   Genes: BLV24_RS02690

22. PHAPC60
   (R)-Hydroxyhexanoyl-CoA + Medium-chain length Polyhydroxyalkanoate growing. -> Coenzyme A + C6:0-Medium-chain length Polyhydroxyalkanoate  (cytosol)
   Genes: BLV24_RS18275

23. DPHAPC60
   Coenzyme A + C6:0-Medium-chain length Polyhydroxyalkanoate -> (R)-Hydroxyhexanoyl-CoA + Medium-chain length Polyhydroxyalkanoate growing.  (cytosol)
   Genes: BLV24_RS02690

24. 3R  3 Hydroxyacyl CoANADP oxidoreductase, EC 1.1.1.36
   3-Oxohexanoyl-CoA + H+ + Nicotinamide adenine dinucleotide phosphate - reduced <-> Nicotinamide adenine dinucleotide phosphate + (R)-Hydroxyhexanoyl-CoA  (cytosol)
   Genes: fabG

Genes: BLV24_RS02690, BLV24_RS18275, fabG

Subsystem: PHAs Metabolism